Pathway: Flagellar assembly - Chryseobacterium joostei
KEGG pathway cjt02040
Organism: Chryseobacterium joostei (Prokaryotes > Bacteria > Bacteroidota > Chryseobacterium)
Genes are placed on KEGG's reference pathway by orthology. The organism may not use every step.
Class: Cellular Processes > Cell motility

Genes:
* EG359_12430: hypothetical protein [K02557]
* EG359_03625: RNA polymerase sigma factor RpoD/SigA [K03086]
* rpoN (EG359_09680): RNA polymerase sigma-54 factor [K03092]
